AMP biosynthesis via de novo pathway in Candidatus Ruthia magnifica str. Cm (Calyptogena magnifica)

Class: Purine metabolism. Proteins placed by automatic annotation (unreviewed entries).

Sub-pathway: AMP from IMP
Step 2 of 2: adenylosuccinate lyase (EC 4.3.2.2). Genes: Rmag_0991 (A1AXP0)
  (2S)-2-[5-amino-1-(5-phospho-beta-D-ribosyl)imidazole-4-carboxamido]succinate = 5-amino-1-(5-phospho-beta-D-ribosyl)imidazole-4-carboxamide + fumarate [RHEA:23920]
  N(6)-(1,2-dicarboxyethyl)-AMP = fumarate + AMP [RHEA:16853]
